GMP biosynthesis in Campylobacter corcagiensis

Class: Purine metabolism. Proteins placed by automatic annotation (unreviewed entries).

Sub-pathway: GMP from XMP (L-Gln route)
Step 1 of 1: GMP synthase (glutamine-hydrolyzing) (EC 6.3.5.2). Genes: guaA (IMC76_01095, A0A7M1LHU5)
  XMP + L-glutamine + ATP + H2O = GMP + L-glutamate + AMP + diphosphate + 2 H(+) [RHEA:11680]
